LPS core biosynthesis in Pseudodonghicola xiamenensis

Class: Bacterial outer membrane biogenesis. Proteins placed by automatic annotation (unreviewed entries).

Member: lipid IVA 3-deoxy-D-manno-octulosonic acid transferase (EC 2.4.99.12). Genes: kdtA (GCM10010961_00940, A0A8J3H4D8), GCM10010961_06760 (A0A8J3MDC5)
  lipid IVA (E. coli) + CMP-3-deoxy-beta-D-manno-octulosonate = alpha-Kdo-(2->6)-lipid IVA (E. coli) + CMP + H(+) [RHEA:28066]
